EMBL GEMs Legionella geestiana ATCC 49504: Purine and Pyrimidine Biosynthesis
Organism: Legionella geestiana ATCC 49504
17 reactions and 12 genes.
The model file names no subsystems; reactions are grouped by the subsystem or pathway that their identifiers have in BiGG, VMH, KEGG or MetaCyc, so a group may be only a fragment of its pathway.

1. Aminoimidazole riboside kinase (AIRSK)
   ATP + Aminoimidazole-riboside => ADP + 5-amino-1-(5-phospho-D-ribosyl)imidazole + H+  (cytosol)

2. Aspartate carbamoyltransferase (ASPCT), EC 2.1.3.2
   L-Aspartate + Carbamoyl phosphate => N-Carbamoyl-L-aspartate + H+ + Phosphate  (cytosol)
   Genes: WP_028385987.1

3. Dihydroorotase (DHORTS), EC 3.5.2.3
   (S)-Dihydroorotate + H2O <=> N-Carbamoyl-L-aspartate + H+  (cytosol)
   Genes: WP_028386208.1

4. CTP synthase (glutamine) (CTPS2), EC 6.3.4.2
   ATP + L-Glutamine + H2O + UTP => ADP + CTP + L-Glutamate + 2 H+ + Phosphate  (cytosol)
   Genes: WP_028386970.1

5. Dihydoorotic acid dehydrogenase (quinone8) (DHORD2)
   (S)-Dihydroorotate + Ubiquinone-8 => Orotate + Ubiquinol-8  (cytosol)
   Genes: WP_028387008.1

6. Orotate phosphoribosyltransferase (ORPT), EC 2.4.2.10
   Orotidine 5'-phosphate + Diphosphate <=> Orotate + 5-Phospho-alpha-D-ribose 1-diphosphate  (cytosol)
   Genes: WP_028387085.1

7. Dihydroorotic acid (menaquinone-8) (DHORD5)
   (S)-Dihydroorotate + Menaquinone 8 => Menaquinol 8 + Orotate  (cytosol)
   Genes: WP_028387008.1

8. Dihydoorotic acid dehydrogenase  irreversible (DHORDi), EC 1.3.99.11
   (S)-Dihydroorotate + O2 => Hydrogen peroxide + Orotate  (cytosol)
   Genes: WP_028387008.1

9. Orotidine-5'-phosphate decarboxylase (OMPDC), EC 4.1.1.23
   H+ + Orotidine 5'-phosphate => CO2 + UMP  (cytosol)
   Genes: WP_028386174.1

10. Phosphoribosylaminoimidazolesuccinocarboxamide synthase (PRASCSi), EC 6.3.2.6
   5-amino-1-(5-phospho-D-ribosyl)imidazole-4-carboxylate + L-Aspartate + ATP => (S)-2-[5-Amino-1-(5-phospho-D-ribosyl)imidazole-4-carboxamido]succinate + ADP + H+ + Phosphate  (cytosol)

11. Adenylosuccinate lyase (ADSL2r), EC 4.3.2.2
   (S)-2-[5-Amino-1-(5-phospho-D-ribosyl)imidazole-4-carboxamido]succinate <=> 5-Amino-1-(5-Phospho-D-ribosyl)imidazole-4-carboxamide + Fumarate  (cytosol)
   Genes: WP_028385734.1

12. Adenylsuccinate lyase (ADSL1r), EC 4.3.2.2
   N6-(1,2-Dicarboxyethyl)-AMP <=> AMP + Fumarate  (cytosol)
   Genes: WP_028385734.1

13. Adenylosuccinate synthase (ADSS), EC 6.3.4.4
   L-Aspartate + GTP + IMP => N6-(1,2-Dicarboxyethyl)-AMP + GDP + 2 H+ + Phosphate  (cytosol)
   Genes: WP_035904162.1

14. GMP reductase (GMPR), EC 1.7.1.7
   GMP + 2 H+ + NADPH => IMP + NADP+ + Ammonium  (cytosol)
   Genes: WP_028386724.1

15. IMP cyclohydrolase (IMPC), EC 3.5.4.10
   H2O + IMP <=> 5-Formamido-1-(5-phospho-D-ribosyl)imidazole-4-carboxamide  (cytosol)

16. IMP dehydrogenase (IMPD), EC 1.1.1.205
   H2O + IMP + NAD+ => H+ + NADH + Xanthosine 5'-phosphate  (cytosol)
   Genes: WP_028385710.1 or WP_028386724.1 or WP_028386935.1

17. GMP synthase (GMPS2), EC 6.3.5.2
   ATP + L-Glutamine + H2O + Xanthosine 5'-phosphate => AMP + L-Glutamate + GMP + 2 H+ + Diphosphate  (cytosol)
   Genes: WP_028386936.1

Genes: WP_028385734.1, WP_035904162.1, WP_028385987.1, WP_028386970.1, WP_028387008.1, WP_028386208.1, WP_028386724.1, WP_028386936.1, WP_028385710.1, WP_028386935.1, WP_028386174.1, WP_028387085.1